# Non-homologous end-joining - Triticum dicoccoides (wild emmer wheat)
KEGG pathway tdc03450
Organism: Triticum dicoccoides (wild emmer wheat) (Eukaryotes > Plants > Monocots > Grass family)
Genes are placed on KEGG's reference pathway by orthology. The organism may not use every step.
Class: Genetic Information Processing > Replication and repair

Genes
119327557: DNA polymerase lambda-like isoform X1 [K03512; EC 2.7.7.7, 4.2.99.-]
119342063: DNA polymerase lambda-like [K03512; EC 2.7.7.7, 4.2.99.-]
119268715: flap endonuclease 1-A-like isoform X1 [K04799; EC 3.1.-.-]
119276645: flap endonuclease 1-B-like [K04799; EC 3.1.-.-]
119282828: flap endonuclease GEN-like 1 [K04799; EC 3.1.-.-]
119287565: flap endonuclease 1-B-like [K04799; EC 3.1.-.-]
119288940: flap endonuclease 1-A [K04799; EC 3.1.-.-]
119312673: flap endonuclease 1-B-like [K04799; EC 3.1.-.-]
119349230: flap endonuclease 1-A-like [K04799; EC 3.1.-.-]
119356276: putative DNA ligase 4 [K10777; EC 6.5.1.1]
119365452: putative DNA ligase 4 [K10777; EC 6.5.1.1]
119275693: ATP-dependent DNA helicase 2 subunit KU70-like isoform X1 [K10884]
119299197: ATP-dependent DNA helicase 2 subunit KU70-like [K10884]
119307433: ATP-dependent DNA helicase 2 subunit KU70 [K10884]
119303082: DNA repair protein XRCC4-like [K10886]
119311759: DNA repair protein XRCC4-like [K10886]
